Organism: Pisum sativum
Source: MapMan bin assignment (PLAZA 5.0)

Genes assigned to this bin (1):
- Psat0s4427g0080

MapMan bin: Photosynthesis > calvin cycle > ribulose-1,5-bisphosphat carboxylase/oxygenase (RuBisCo) activity > RuBisCo assembly > auxiliary co-chaperone (CPN10)
Identifier: 1.2.1.2.3
Parent bin: Photosynthesis > calvin cycle > ribulose-1,5-bisphosphat carboxylase/oxygenase (RuBisCo) activity > RuBisCo assembly
